Organism: Caldisalinibacter kiritimatiensis. Proteins placed by automatic annotation (unreviewed entries).

Sub-pathway: XMP from IMP
Step 1 of 1: IMP dehydrogenase (EC 1.1.1.205). Genes: guaB (L21TH_1818, R1AU24)
  IMP + NAD(+) + H2O = XMP + NADH + H(+) [RHEA:11708]

Pathway: XMP biosynthesis via de novo pathway (purine metabolism) in Caldisalinibacter kiritimatiensis.
